Pathway: D-Amino acid metabolism - Tannerella forsythia
KEGG pathway tfo00470
Organism: Tannerella forsythia (Prokaryotes > Bacteria > Bacteroidota > Tannerella)
The steps and any description are KEGG's general ones. This genome's genes are matched to them by orthology.
Class: Metabolism > Metabolism of other amino acids

[Reactions]
L-Alanine <=> D-Alanine (R00401, EC 5.1.1.1). Catalysed by Alr-MurF fusion protein: alr (BFO_2606).
D-Alanine => D-Alanyl-D-alanine. ATP + 2 D-Alanine <=> ADP + Orthophosphate + D-Alanyl-D-alanine (R01150, EC 6.3.2.4). Catalysed by D-alanine-D-alanine ligase: BFO_3290.
D-Glutamine => D-Glutamate. D-Glutamine + H2O <=> D-Glutamate + Ammonia (R01579, EC 3.5.1.2). Catalysed by glutaminase: glsA (BFO_1625).
D-Glutamate => UDP-N-acetylmuramoyl-L-alanyl-D-glutamate. ATP + UDP-N-acetylmuramoyl-L-alanine + D-Glutamate <=> ADP + Orthophosphate + UDP-N-acetylmuramoyl-L-alanyl-D-glutamate (R02783, EC 6.3.2.9). Catalysed by UDP-N-acetylmuramoylalanine--D-glutamate ligase: murD (BFO_0403).
N-Acetyl-D-glutamate <=> N-Acetyl-L-glutamate (R13097, EC 5.1.1.25). Catalysed by L-Ala-D/L-Glu epimerase / N-acetyl-D-glutamate racemase: BFO_1012.
L-Glutamate <=> D-Glutamate (R00260, EC 5.1.1.3). Catalysed by glutamate racemase: murI (BFO_1448).
meso-2,6-Diaminoheptanedioate => L-Lysine. meso-2,6-Diaminoheptanedioate <=> L-Lysine + CO2 (R00451, EC 4.1.1.20). Catalysed by diaminopimelate decarboxylase: lysA (BFO_0718).
